A KEGG organism pathway
Organism: Staphylococcus schleiferi 2317-03 (Prokaryotes > Bacteria > Bacilli > Staphylococcus)
Derived from the reference map by orthology, which does not show that the pathway is active here.

[Reaction sequence 1]
Step 1: Carbamoyl phosphate + L-Ornithine => L-Citrulline. Carbamoyl phosphate + L-Ornithine <=> Orthophosphate + L-Citrulline (R01398, EC 2.1.3.3). Catalysed by ornithine carbamoyltransferase: RN70_00635, RN70_00860.
Step 2: L-Citrulline + L-Aspartate => N-(L-Arginino)succinate. ATP + L-Citrulline + L-Aspartate <=> AMP + Diphosphate + N-(L-Arginino)succinate (R01954, EC 6.3.4.5). Catalysed by argininosuccinate synthase: RN70_09430.
Step 3: N-(L-Arginino)succinate => L-Arginine + Fumarate. N-(L-Arginino)succinate <=> Fumarate + L-Arginine (R01086, EC 4.3.2.1). Catalysed by argininosuccinate lyase: RN70_09435.

[Reaction sequence 2 (genes listed for only part of it)]
Step 1: Ammonia => L-Glutamine. ATP + L-Glutamate + Ammonia <=> ADP + Orthophosphate + L-Glutamine (R00253, EC 6.3.1.2). Catalysed by glutamine synthetase: RN70_07680.
Step 2: L-Glutamine => Carbamoyl phosphate. 2 ATP + L-Glutamine + HCO3- + H2O <=> 2 ADP + Orthophosphate + L-Glutamate + Carbamoyl phosphate (R00575, EC 6.3.5.5). Catalysed by carbamoyl-phosphate synthase large subunit: RN70_08320; carbamoyl-phosphate synthase small subunit: RN70_08325.
Step 3: Carbamoyl phosphate => L-Citrulline. Reaction R01398 (RN70_00635, RN70_00860), as in step 1 of reaction sequence 1.
Step 4: L-Citrulline => N-(L-Arginino)succinate. Reaction R01954 (RN70_09430), as in step 2 of reaction sequence 1.
Step 5: N-(L-Arginino)succinate => L-Arginine. Reaction R01086 (RN70_09435), as in step 3 of reaction sequence 1.
Step 6: L-Arginine => CO2 + Ammonia. Reaction R13308. No gene is listed for this step.

[Further reactions]
* L-Arginine => L-Ornithine + Urea. L-Arginine + H2O <=> L-Ornithine + Urea (R00551, EC 3.5.3.1). Catalysed by arginase: RN70_03625.
* L-Glutamate <=> Ammonia. L-Glutamate + NAD+ + H2O <=> 2-Oxoglutarate + Ammonia + NADH + H+ (R00243, EC 1.4.1.2). Catalysed by glutamate dehydrogenase: RN70_09445.
* Ammonia <=> Carbamoyl phosphate. ATP + Ammonia + HCO3- <=> ADP + Carbamoyl phosphate + H2O (R00150, EC 2.7.2.2). Catalysed by carbamate kinase: RN70_00640, RN70_00850.
* L-Arginine <=> L-Citrulline. L-Arginine + H2O <=> L-Citrulline + Ammonia (R00552, EC 3.5.3.6). Catalysed by arginine deiminase: RN70_00865.
* L-Arginine <=> L-Citrulline. 2 L-Arginine + 3 Reduced flavodoxin + 4 Oxygen <=> 2 L-Citrulline + 2 Nitric oxide + 3 Oxidized flavodoxin + 4 H2O (R11711, EC 1.14.14.47). Catalysed by nitric-oxide synthase, bacterial: RN70_04365.
* L-Glutamine => Ammonia. L-Glutamine + H2O <=> L-Glutamate + Ammonia (R00256, EC 3.5.1.2, 6.3.5.5). Catalysed by carbamoyl-phosphate synthase large subunit: RN70_08320; carbamoyl-phosphate synthase small subunit: RN70_08325; phosphoribosylformylglycinamidine synthase subunit PurQ / glutaminase: RN70_08860.
* Urea => Ammonia + HCO3-. Urea + 2 H2O <=> HCO3- + 2 Ammonia (R13420, EC 3.5.1.5). Catalysed by urease subunit alpha: RN70_02120; urease subunit beta: ureB (RN70_02115); urease subunit gamma: ureA (RN70_02110).

Name of this pathway: Arginine biosynthesis - Staphylococcus schleiferi 2317-03
KEGG pathway sscz00220
Class: Metabolism > Amino acid metabolism

[Modules complete in this genome]
* Arginine biosynthesis, ornithine => arginine (M00844)
